493050 targets
Arabidopsis lyrata, PlantRegMap

Method: promoter scan with the factor's binding motif, no further support

Genes with the motif in their promoter (668):
311624, 311762, 311764, 311805, 312397, 312479, 313215, 313260, 313345, 313471, 315221, 316070, 316895, 317116, 318569, 318838, 318898, 318977, 319184, 319549, 320430, 320802, 320998, 321057, 321080,
321853, 323005, 324236, 324296, 324444, 324760, 324761, 325580, 325939, 326063, 326918, 327213, 327685, 328104, 328326, 328921, 329373, 330483, 331067, 331300, 331749, 332020, 332347, 332733, 333042,
333429, 333508, 334257, 336216, 337391, 338172, 339481, 339747, 341089, 342232, 342752, 343076, 343769, 343937, 344086, 344468, 344663, 344762, 345604, 345605, 345606, 346222, 346360, 346776, 347316,
347590, 348353, 350357, 350459, 351553, 351577, 351979, 353127, 354609, 354611, 355259, 355577, 355774, 356466, 356828, 357284, 357682, 358227, 358470, 358997, 359114, 359368, 470075, 470155, 470200,
470437, 470535, 470736, 470760, 470918, 471014, 471022, 471239, 471284, 471352, 471375, 471734, 471744, 471753, 471774, 471814, 471893, 471894, 471910, 471969, 471970, 472005, 472167, 472257, 472297,
472323, 472374, 472495, 472566, 472612, 472613, 472736, 472781, 472860, 472912, 473200, 473284, 473468, 473486, 473526, 473540, 473558, 473802, 473882, 473884, 473920, 474201, 474250, 474319, 474438,
474723, 474976, 475314, 475428, 475527, 475543, 475563, 475602, 475649, 475851, 476100, 476107, 476184, 476225, 476337, 476546, 476547, 476637, 476762, 476875, 477093, 477177, 477341, 477601, 477611,
477821, 478011, 478023, 478070, 478183, 478250, 478268, 478323, 478624, 478625, 478737, 478974, 479020, 479120, 479256, 479447, 479483, 479531, 479655, 479720, 479772, 479793, 479830, 479923, 480065,
480544, 480841, 481012, 481273, 481398, 481404, 481420, 481454, 481754, 481863, 481956, 482185, 482320, 482397, 482670, 482881, 483053, 483244, 483262, 483352, 483394, 483463, 483478, 483480, 483562,
483622, 483732, 484134, 484217, 484285, 484821, 484875, 485021, 485066, 485082, 485258, 485398, 485445, 485612, 486008, 486135, 486194, 486311, 486312, 486315, 486596, 486699, 486720, 486885, 487115,
487134, 487338, 487383, 487468, 487469, 487537, 487684, 487685, 487780, 487801, 487993, 488028, 488230, 488472, 488648, 489072, 489354, 489567, 489751, 489762, 489764, 490038, 490065, 490263, 490264,
490351, 490353, 490609, 490636, 490821, 490969, 490970, 491257, 491744, 491901, 491919, 492014, 492227, 492303, 492484, 492520, 492585, 492704, 492714, 493128, 493352, 493891, 494022, 494587, 494731,
494842, 494898, 495116, 495474, 495530, 495579, 495650, 495716, 495757, 495889, 496078, 496148, 496286, 496546, 496583, 497026, 497293, 887308, 887669, 887770, 887975, 888244, 889815, 889847, 889849,
889961, 890118, 891073, 891298, 891321, 891370, 891476, 891830, 892707, 892791, 893405, 893757, 894405, 894457, 894458, 894483, 894861, 895302, 895468, 895486, 896232, 896245, 896621, 896836, 896853,
896873, 896909, 897047, 897452, 897462, 897477, 897523, 897524, 898140, 898422, 898856, 899207, 899721, 899771, 901267, 901492, 901596, 901977, 902360, 902586, 903390, 903647, 903801, 904320, 904328,
904903, 905122, 905670, 905753, 905858, 905989, 906260, 906767, 906882, 907259, 907336, 907494, 907627, 907697, 907895, 907898, 907950, 907989, 908155, 908617, 908906, 909905, 910096, 910428, 910879,
911060, 911609, 912305, 912417, 913177, 913423, 913669, 913850, 913909, 914012, 914405, 914555, 914626, 914902, 914949, 914987, 915751, 915766, 915922, 915963, 916107, 916160, 916349, 916746, 917212,
917322, 917466, 917652, 918079, 918532, 918552, 918637, 918780, 918888, 918895, 918952, 918978, 919013, 919259, 919331, 920084, 920124, 920142, 920600, 920808, 921280, 921402, 921522, 921786, 921835,
921877, 922079, 922655, 922711, 922807, 922881, 923053, 923084, 923138, 923182, 923361, 923704, 923763, 923786, 923815, 923884, 924051, 924085, 924501, 924684, 924878, 924988, 925042, 925084, 925128,
925165, 925257, 925746, 925777, 925891, 925930, 926196, 926203, 926307, 926344, 926474, 926580, 926585, 927103, 927569, 927583, 927744, 927836, 928035, 928349, 928906, 929208, 929630, 929670, 929823,
929953, 930309, 930382, 930390, 930485, 930598, 930618, 931409, 931537, 931781, 931828, 931859, 931863, 931987, 931994, 932002, 932123, 932292, 932393, 932494, 932579, 932673, 932907, 933013, 933138,
933302, 933375, 933396, 933830, 934018, 934303, 934328, 934868, 934929, 935186, 935473, 935540, 935675, 935752, 935767, 935783, 936202, 936692, 936875, 936896, 937016, 937062, 937295, 937313, 937314,
937351, 937390, 937683, 937750, 937994, 938160, 938242, 938338, 938438, 938456, 938484, 938511, 938512, 938582, 938670, 938679, 938752, 938800, 938998, 939021, 939043, 939120, 939227, 939228, 939681,
939718, 939719, 939874, 939957, 940069, 940329, 940367, 940494, 940612, 940626, 940641, 940757, 940885, 941216, 941221, 941441, 941442, 941450, 941716, 941763, 942110, 942183, 942653, 942696, 942697,
942723, 942872, 942990, 943033, 943073, 943333, 943348, 943722, 944044, 944135, 944251, 944329, 944491, 944565, 944958, 945315, 945324, 945399, 945445, 945620, 945714, 945834, 945835, 945930, 945945,
946367, 946665, 946796, 946829, 946895, 946901, 946914, 947220, 947295, 947303, 947727, 947835, 947978, 948194, 948231, 948263, 948830, 948991, 949002, 949044, 949048, 949118, 949137, 949154, 949312,
949413, 950009, 950287, 950378, 950512, 950583, 950690, 950713, 951273, 951280, 951414, 951833, 952033, 952201, 952254, 952267, 952324, 952472
